S-adenosyl-L-methionine biosynthesis in Micractinium conductrix

Class: Amino-acid biosynthesis. Proteins placed by automatic annotation (unreviewed entries).

Sub-pathway: S-adenosyl-L-methionine from L-methionine
Step 1 of 1: methionine adenosyltransferase (EC 2.5.1.6). Genes: C2E20_5895 (A0A2P6V9N8)
  L-methionine + ATP + H2O = S-adenosyl-L-methionine + phosphate + diphosphate [RHEA:21080]
